Fatty acid biosynthesis in Ustilago trichophora

Class: Lipid metabolism. Proteins placed by automatic annotation (unreviewed entries).

Member: very-long-chain (3R)-3-hydroxyacyl-CoA dehydratase (EC 4.2.1.134). Genes: UTRI_00048_B (A0A5C3DNG1), UTRI_00048 (A0A5C3DQY5)
  a very-long-chain (3R)-3-hydroxyacyl-CoA = a very-long-chain (2E)-enoyl-CoA + H2O [RHEA:45812]
Member: very-long-chain 3-oxoacyl-CoA reductase (EC 1.1.1.330). Genes: UTRI_05540 (A0A5C3EGR9), UTRI_05540_B (A0A5C3EL55)
  a very-long-chain (3R)-3-hydroxyacyl-CoA + NADP(+) = a very-long-chain 3-oxoacyl-CoA + NADPH + H(+) [RHEA:48680]
